Redox homeostasis > glutathione-based redox regulation
Solanum lycopersicum, MapMan bin assignment (MapMan store resource 539)

Identifier: 10.3
Parent bin: Redox homeostasis
Child terms with annotated genes: Redox homeostasis > glutathione-based redox regulation > glutathione biosynthesis (2); Redox homeostasis > glutathione-based redox regulation > glutathione degradation (5); Redox homeostasis > glutathione-based redox regulation > glutathione S-transferase activities (68)

Redox homeostasis > glutathione-based redox regulation > glutathione biosynthesis (2):
GSH2, GSH1

Redox homeostasis > glutathione-based redox regulation > glutathione degradation (5):
LOC101246397 LOC101246654 LOC101252881 LOC101258241 LOC101259958

Redox homeostasis > glutathione-based redox regulation > glutathione S-transferase activities (68):
- LOC101256467 (glutathione S-transferase L1-like)
- LOC101250053 (uncharacterized LOC101250053)
- LOC101245181 (probable glutathione S-transferase)
- GST-T4 (putative glutathione S-transferase T4)
- LOC101250402 (glutathione S-transferase U17)
- LOC101266488 (glutathione S-transferase U25-like)
- LOC101256677 (glutathione S-transferase-like)
- LOC101266750 (probable glutathione S-transferase)
- ctu1 (glutation-S-transferase)
- Solyc01g081260
- LOC101253468 (glutathione S-transferase)
- LOC101267956 (probable glutathione S-transferase parC)
- LOC101266084 (probable glutathione S-transferase)
- LOC101262552 (glutathione S-transferase L3)
- LOC101268500 (probable glutathione S-transferase)
- Solyc10g007635
- LOC101248870 (ganglioside-induced differentiation-associated protein 1)
- LOC101255338 (probable glutathione S-transferase)
- LOC101266972 (uncharacterized LOC101266972)
- Solyc12g036560
- Solyc12g044530
- Solyc09g074850
- LOC101252525 (glutathione S-transferase zeta class-like)
- LOC101244300 (probable glutathione S-transferase parA)
- LOC101260846 (glutathione S-transferase T1)
- Solyc01g081250
- LOC101256964 (protein IN2-1 homolog B)
- LOC101265571 (probable glutathione S-transferase)
- LOC101265881 (glutathione S-transferase F11)
- Solyc09g011620
- Solyc05g026213
- LOC101258631 (glutathione S-transferase L1-like)
- Solyc09g011650
- LOC101253845 (glutathione S-transferase L3)
- LOC101261142 (glutathione S-transferase T1)
- Solyc09g011610
- Solyc07g056480
- LOC101259327 (glutathione S-transferase U10-like)
- Solyc01g086680
- LOC100134894 (glutathione S-transferase-like protein)
- Solyc04g050560
- LOC101244597 (probable glutathione S-transferase)
- LOC543836 (glutathione S-transferase-like protein)
- Solyc09g091130
- LOC543815 (uncharacterized LOC543815)
- Solyc08g062570
- LOC101245775 (probable glutathione S-transferase)
- LOC101244013 (probable glutathione S-transferase)
- LOC101249821 (glutathione S-transferase U17-like)
- Solyc07g056440
- Solyc03g116120
- LOC543817 (uncharacterized LOC543817)
- LOC101256384 (glutathione S-transferase)
- LOC101266706 (uncharacterized LOC101266706)
- LOC101258000 (glutathione transferase GST 23)
- LOC101267339 (probable glutathione S-transferase)
- LOC101268216 (probable glutathione S-transferase)
- LOC101265520 (glutathione S-transferase T1)
- LOC101255298 (glutathione S-transferase U17)
- LOC101264963 (probable glutathione S-transferase)
- Solyc01g102660
- LOC101266195 (probable glutathione S-transferase parC)
- Solyc05g026210
- LOC101265897 (probable glutathione S-transferase)
- LOC101267638 (probable glutathione S-transferase)
- LOC101245473 (probable glutathione S-transferase parC)
- Solyc09g011550
- gst (glutathione-S-transferase)
